UMP biosynthesis via de novo pathway in Acidihalobacter ferrooxydans

Class: Pyrimidine metabolism. Proteins placed by automatic annotation (unreviewed entries).

Sub-pathway: (S)-dihydroorotate from bicarbonate
Step 1 of 3: carbamoyl-phosphate synthase (glutamine-hydrolyzing) (EC 6.3.5.5); glutaminase (EC 3.5.1.2). Genes: carA (BW247_12895, A0A1P8UJ57)
  hydrogencarbonate + L-glutamine + 2 ATP + H2O = carbamoyl phosphate + L-glutamate + 2 ADP + phosphate + 2 H(+) [RHEA:18633]
  L-glutamine + H2O = L-glutamate + NH4(+) [RHEA:15889]
Step 1 of 3: carbamoyl-phosphate synthase (glutamine-hydrolyzing) (EC 6.3.5.5); carbamoyl-phosphate synthase (ammonia) (EC 6.3.4.16). Genes: carB (BW247_12890, A0A1P8UJA1)
  hydrogencarbonate + L-glutamine + 2 ATP + H2O = carbamoyl phosphate + L-glutamate + 2 ADP + phosphate + 2 H(+) [RHEA:18633]
  hydrogencarbonate + NH4(+) + 2 ATP = carbamoyl phosphate + 2 ADP + phosphate + 2 H(+) [RHEA:18029]
Step 2 of 3: aspartate carbamoyltransferase (EC 2.1.3.2). Genes: pyrB (BW247_01720, A0A1P8UDS8)
  carbamoyl phosphate + L-aspartate = N-carbamoyl-L-aspartate + phosphate + H(+) [RHEA:20013]
Step 3 of 3: dihydroorotase (EC 3.5.2.3). Genes: pyrC (BW247_06900, A0A1P8UG88)
  (S)-dihydroorotate + H2O = N-carbamoyl-L-aspartate + H(+) [RHEA:24296]

Sub-pathway: UMP from orotate
Step 1 of 2: orotate phosphoribosyltransferase (EC 2.4.2.10). Genes: pyrE (BW247_11735, A0A1P8UIN5)
  orotidine 5'-phosphate + diphosphate = orotate + 5-phospho-alpha-D-ribose 1-diphosphate [RHEA:10380]
Step 2 of 2: orotidine-5'-phosphate decarboxylase (EC 4.1.1.23). Genes: pyrF (BW247_01220, A0A1P8UKU2)
  orotidine 5'-phosphate + H(+) = UMP + CO2 [RHEA:11596]

Not placed at a step:
Member. Genes: pyrD (BW247_00090, A0A1P8UCX3)
  (S)-dihydroorotate + A = orotate + AH2 [RHEA:18073]
